[NiFe] hydrogenase maturation in Gloeothece verrucosa PCC 7822

Class: Protein modification. Proteins placed by automatic annotation (unreviewed entries).

Member. Genes: Cyan7822_0632 (E0U9H6)
  C-terminal L-cysteinyl-[HypE protein] + carbamoyl phosphate + ATP + H2O = C-terminal S-carboxamide-L-cysteinyl-[HypE protein] + AMP + phosphate + diphosphate + H(+) [RHEA:55636]
